AGORA2 Klebsiella oxytoca ERR2221399: Naphthalene degradation
Organism: Klebsiella oxytoca ERR2221399
4 reactions and 2 genes.
Reactions are grouped by the subsystem they have in other AGORA2 strains.

- 4-Hydroxymethylsalicylate + 2 H+ + NADH + O2 -> 4-Hydroxymethylcatechol + CO2 + H2O + NAD+ in the cytoplasm. salicylate,NADH:oxygen oxidoreductase (EC 1.14.13.1), encoded by ERR2221399.contigs.RAST.CDS.3591.
- 2 H+ + m-Cresotic acid + NADH + O2 -> 4-Methylcatechol + CO2 + H2O + NAD+ in the cytoplasm. salicylate,NADH:oxygen oxidoreductase (EC 1.14.13.1), encoded by ERR2221399.contigs.RAST.CDS.3591.
- Naphthyl-2-methyl-succinic acid + Succinyl-CoA <-> Naphthyl-2-methyl-succinyl-CoA + Succinate in the cytoplasm. Acetyl-CoA:acetoacetyl-CoA transferase, alpha subunit (EC 2.8.3.8) (EC 2.8.3.-), encoded by ERR2221399.contigs.RAST.CDS.2789 and unknown gene.
- 3-Methylsalicylate + 2 H+ + NADH + O2 -> 3-Methylcatechol + CO2 + H2O + NAD+ in the cytoplasm. salicylate,NADH:oxygen oxidoreductase (EC 1.14.13.1), encoded by ERR2221399.contigs.RAST.CDS.3591.

Genes: ERR2221399.contigs.RAST.CDS.3591, ERR2221399.contigs.RAST.CDS.2789